Organism: Pseudidiomarina aestuarii. Proteins placed by automatic annotation (unreviewed entries).

Sub-pathway: 5-phospho-alpha-D-ribose 1-diphosphate from D-ribose 5-phosphate (route I)
Step 1 of 1: ribose-phosphate diphosphokinase (EC 2.7.6.1). Genes: prs (CWE22_04125, A0A7Z6ZUN3)
  D-ribose 5-phosphate + ATP = 5-phospho-alpha-D-ribose 1-diphosphate + AMP + H(+) [RHEA:15609]

Not placed at a step:
Member: phosphopentomutase (EC 5.4.2.7). Genes: deoB (CWE22_11745, A0A7Z6ZRN9)
  2-deoxy-alpha-D-ribose 1-phosphate = 2-deoxy-D-ribose 5-phosphate [RHEA:27658]
  alpha-D-ribose 1-phosphate = D-ribose 5-phosphate [RHEA:18793]

Pathway: 5-phospho-alpha-D-ribose 1-diphosphate biosynthesis (metabolic intermediate biosynthesis) in Pseudidiomarina aestuarii.
